Cell cycle organisation > DNA replication > initiation > MCM8-9 auxiliary complex > component MCM8
Sorghum bicolor, MapMan bin assignment (PLAZA 5.0)

Identifier: 13.2.2.2.1
Parent bin: Cell cycle organisation > DNA replication > initiation > MCM8-9 auxiliary complex

Genes assigned to this bin (1):
- LOC8061784 (probable DNA helicase MCM8)
